Pathway: Nucleotide excision repair - Cellulomonas shaoxiangyii
KEGG pathway celz03420
Organism: Cellulomonas shaoxiangyii (Prokaryotes > Bacteria > Actinomycetota > Cellulomonas)
Derived from the reference map by orthology, which does not show that the pathway is active here.
Class: Genetic Information Processing > Replication and repair

[Genes]
mfd (E5225_13555): transcription-repair coupling factor [K03723; EC 5.6.2.4]
uvrA (E5225_07955): excinuclease ABC subunit UvrA [K03701]
uvrB (E5225_07920): excinuclease ABC subunit UvrB [K03702]
E5225_03225: ATP-dependent helicase [K03657; EC 5.6.2.4]
E5225_03230: ATP-dependent helicase [K03657; EC 5.6.2.4]
E5225_05175: ATP-dependent helicase [K03657; EC 5.6.2.4]
E5225_05195: ATP-dependent DNA helicase UvrD2 [K03657; EC 5.6.2.4]
pcrA (E5225_04870): DNA helicase PcrA [K03657; EC 5.6.2.4]
polA (E5225_07860): DNA polymerase I [K02335; EC 2.7.7.7]
ligA (E5225_12355): NAD-dependent DNA ligase LigA [K01972; EC 6.5.1.2]
E5225_14330: DEAD/DEAH box helicase [K10843; EC 5.6.2.4]
